Organism: Acinetobacter tjernbergiae DSM 14971 = CIP 107465. Proteins placed by automatic annotation (unreviewed entries).

Sub-pathway: 5-phospho-alpha-D-ribose 1-diphosphate from D-ribose 5-phosphate (route I)
Step 1 of 1: ribose-phosphate diphosphokinase (EC 2.7.6.1). Genes: prs (F990_02183, V2V271)
  D-ribose 5-phosphate + ATP = 5-phospho-alpha-D-ribose 1-diphosphate + AMP + H(+) [RHEA:15609]

Pathway: 5-phospho-alpha-D-ribose 1-diphosphate biosynthesis (metabolic intermediate biosynthesis) in Acinetobacter tjernbergiae DSM 14971 = CIP 107465.
